A KEGG organism pathway
Organism: Paraglaciecola mesophila (Prokaryotes > Bacteria > other Gammaproteobacteria > Paraglaciecola)
Derived from the reference map by orthology, which does not show that the pathway is active here.

Interactions and regulation (reference wiring, genes placed by orthology):
* Key: -> activation, -| inhibition, => induced expression, =| repressed expression, --- binding, -+- dissociation, ..> indirect effect, -/- lost interaction, ... state change.
* FX988_01464 [iscS] -> FX988_00349 [TST]
* FX988_01464 [iscS] -> FX988_02661 [tusA]
* FX988_02661 [tusA] -> FX988_00805 [tusD]
* FX988_00805 [tusD] -> FX988_00806 [tusC]; FX988_00808 [tusE]
* FX988_00808 [tusE] -> FX988_00295 [mnmA] (binding/association)
* FX988_00416 [moaD] --- FX988_00224 [moeB]/FX988_00610 [moeZR]
* FX988_00416 [moaD] -> FX988_00417 [MOCS2B]
* FX988_01464 [iscS] -> FX988_00224 [moeB]/FX988_00610 [moeZR]
* FX988_00807 [tusB] -> FX988_00806 [tusC]

Genes:
* FX988_01464: Cysteine desulfurase IscS [K04487; EC 2.8.1.7]
* FX988_00349: 3-mercaptopyruvate sulfurtransferase [K01011; EC 2.8.1.1, 2.8.1.2]
* FX988_02661: Sulfur carrier protein TusA [K04085; EC 2.8.1.-]
* FX988_00807: Protein TusB [K07237]
* FX988_00806: Protein TusC [K07236]
* FX988_00805: Sulfurtransferase TusD [K07235; EC 2.8.1.-]
* FX988_00808: Sulfurtransferase TusE [K11179; EC 2.8.1.-]
* FX988_00295: tRNA-specific 2-thiouridylase MnmA [K00566; EC 2.8.1.13]
* FX988_00417: Molybdopterin synthase catalytic subunit [K03635; EC 2.8.1.12]
* FX988_00412: GTP 3',8-cyclase [K03639; EC 4.1.99.22]
* FX988_00416: Molybdopterin synthase sulfur carrier subunit [K03636]
* FX988_00224: Molybdopterin-synthase adenylyltransferase [K21029; EC 2.7.7.80]
* FX988_00610: Sulfur carrier protein ThiS adenylyltransferase [K21147; EC 2.7.7.80, 2.7.7.-, 2.8.1.11, 2.8.1.-]
* FX988_00415: Cyclic pyranopterin monophosphate synthase [K03637; EC 4.6.1.17]
* FX988_00414: Molybdenum cofactor biosynthesis protein B [K03638; EC 2.7.7.75]
* FX988_00613: hypothetical protein [K03154]

The pathway described above: Sulfur relay system - Paraglaciecola mesophila
KEGG pathway pmes04122
Class: Genetic Information Processing > Folding, sorting and degradation
